# C5-Branched dibasic acid metabolism - Cloacibacillus porcorum
KEGG pathway cpor00660
Organism: Cloacibacillus porcorum (Prokaryotes > Bacteria > Synergistota > Cloacibacillus)
Genes are placed on KEGG's reference pathway by orthology. The organism may not use every step.
Class: Metabolism > Carbohydrate metabolism

Reactions
* (R)-2-Methylmalate <=> 2-Methylmaleate. (R)-2-Methylmalate <=> 2-Methylmaleate + H2O (R03896, EC 4.2.1.35). Catalysed by 3-isopropylmalate/(R)-2-methylmalate dehydratase large subunit: BED41_00580, BED41_02025, BED41_02035; 3-isopropylmalate/(R)-2-methylmalate dehydratase small subunit: BED41_00585, leuD (BED41_02030), BED41_02040.
* 2-Methylmaleate <=> D-erythro-3-Methylmalate. 2-Methylmaleate + H2O <=> D-erythro-3-Methylmalate (R03898, EC 4.2.1.35). Catalysed by 3-isopropylmalate/(R)-2-methylmalate dehydratase large subunit: BED41_00580, BED41_02025, BED41_02035; 3-isopropylmalate/(R)-2-methylmalate dehydratase small subunit: BED41_00585, leuD, BED41_02040.
* Pyruvate => (S)-2-Acetolactate. (S)-2-Acetolactate + CO2 <=> 2 Pyruvate (R00226, EC 2.2.1.6). Catalysed by acetolactate synthase I/II/III large subunit: BED41_00950, BED41_01055, BED41_01570, BED41_01795; acetolactate synthase I/III small subunit: BED41_01045.
* L-threo-3-Methylaspartate => Mesaconate. L-threo-3-Methylaspartate <=> Mesaconate + Ammonia (R03696, EC 4.3.1.2). Catalysed by methylaspartate ammonia-lyase: BED41_14050.
